Peptidoglycan biosynthesis in Trichormus variabilis ATCC 29413

Class: Cell wall biogenesis. Proteins placed by automatic annotation (unreviewed entries).

Member: peptidoglycan glycosyltransferase (EC 2.4.99.28). Genes: rodA (Ava_4584, Q3M4A5)
  [GlcNAc-(1->4)-Mur2Ac(oyl-L-Ala-gamma-D-Glu-L-Lys-D-Ala-D-Ala)](n)-di-trans,octa-cis-undecaprenyl diphosphate + beta-D-GlcNAc-(1->4)-Mur2Ac(oyl-L-Ala-gamma-D-Glu-L-Lys-D-Ala-D-Ala)-di-trans,octa-cis-undecaprenyl diphosphate = [GlcNAc-(1->4)-Mur2Ac(oyl-L-Ala-gamma-D-Glu-L-Lys-D-Ala-D-Ala)](n+1)-di-trans,octa-cis-undecaprenyl diphosphate + di-trans,octa-cis-undecaprenyl diphosphate + H(+) [RHEA:23708]
Member: UDP-N-acetylmuramoyl-tripeptide--D-alanyl-D-alanine ligase (EC 6.3.2.10). Genes: murF (Ava_2637, Q3M9T5)
  D-alanyl-D-alanine + UDP-N-acetyl-alpha-D-muramoyl-L-alanyl-gamma-D-glutamyl-meso-2,6-diaminopimelate + ATP = UDP-N-acetyl-alpha-D-muramoyl-L-alanyl-gamma-D-glutamyl-meso-2,6-diaminopimeloyl-D-alanyl-D-alanine + ADP + phosphate + H(+) [RHEA:28374]
Member: lipid II isoglutaminyl synthase (glutamine-hydrolyzing) (EC 6.3.5.13); glutaminase (EC 3.5.1.2). Genes: gatD (Ava_4286, Q3M551)
  beta-D-GlcNAc-(1->4)-Mur2Ac(oyl-L-Ala-gamma-D-Glu-L-Lys-D-Ala-D-Ala)-di-trans,octa-cis-undecaprenyl diphosphate + L-glutamine + ATP + H2O = beta-D-GlcNAc-(1->4)-Mur2Ac(oyl-L-Ala-D-isoglutaminyl-L-Lys-D-Ala-D-Ala)-di-trans,octa-cis-undecaprenyl diphosphate + L-glutamate + ADP + phosphate + H(+) [RHEA:57928]
  L-glutamine + H2O = L-glutamate + NH4(+) [RHEA:15889]
Member: lipid II isoglutaminyl synthase (glutamine-hydrolyzing) (EC 6.3.5.13). Genes: murT (Ava_4285, Q3M552)
  beta-D-GlcNAc-(1->4)-Mur2Ac(oyl-L-Ala-gamma-D-Glu-L-Lys-D-Ala-D-Ala)-di-trans,octa-cis-undecaprenyl diphosphate + L-glutamine + ATP + H2O = beta-D-GlcNAc-(1->4)-Mur2Ac(oyl-L-Ala-D-isoglutaminyl-L-Lys-D-Ala-D-Ala)-di-trans,octa-cis-undecaprenyl diphosphate + L-glutamate + ADP + phosphate + H(+) [RHEA:57928]
  beta-D-GlcNAc-(1->4)-Mur2Ac(oyl-L-Ala-gamma-D-Glu-L-Lys-D-Ala-D-Ala)-di-trans,octa-cis-undecaprenyl diphosphate + ATP = beta-D-GlcNAc-(1->4)-Mur2Ac(oyl-L-Ala-gamma-D-O-P-Glu-L-Lys-D-Ala-D-Ala)-di-trans,octa-cis-undecaprenyl diphosphate + ADP [RHEA:59488]
  beta-D-GlcNAc-(1->4)-Mur2Ac(oyl-L-Ala-gamma-D-O-P-Glu-L-Lys-D-Ala-D-Ala)-di-trans,octa-cis-undecaprenyl diphosphate + NH4(+) = beta-D-GlcNAc-(1->4)-Mur2Ac(oyl-L-Ala-D-isoglutaminyl-L-Lys-D-Ala-D-Ala)-di-trans,octa-cis-undecaprenyl diphosphate + phosphate + H(+) [RHEA:57932]
Other members. Genes: Ava_4931 (Q3M3A8), murJ (Ava_2677, Q3M9P6), Ava_2455 (Q3MAB6), Ava_2449 (Q3MAC2)
